Organism: Mus musculus
Source: Rat Genome Database disease ontology annotations
Evidence codes: ISO sequence orthology

Genes annotated directly (1):
- Dna2 (DNA replication helicase/nuclease 2): ISO from OMIM; ISO from ClinVar PMID:17576681

Disease: Seckel syndrome 8
A Seckel syndrome that has material basis in homozygous mutation in the DNA2 gene on chromosome 10q21.
Identifier: DOID:0070009
Synonyms: SCKL8; Seckel syndrome type 8
Parent terms: is a Seckel syndrome
